Organism: Flavobacterium indicum GPTSA100-9 = DSM 17447. Proteins placed by automatic annotation (unreviewed entries).

Sub-pathway: UMP from uridine
Step 1 of 1: uridine/cytidine kinase (EC 2.7.1.48). Genes: udk (KQS_09800, H8XUW2)
  uridine + ATP = UMP + ADP + H(+) [RHEA:16825]
  cytidine + ATP = CMP + ADP + H(+) [RHEA:24674]

Pathway: UMP biosynthesis via salvage pathway (pyrimidine metabolism) in Flavobacterium indicum GPTSA100-9 = DSM 17447.
